Organism: Ictalurus punctatus. Proteins placed by automatic annotation (unreviewed entries).

Other members. Genes: uba3 (W5UT90)

Pathway: protein neddylation (protein modification) in Ictalurus punctatus.
